# Pyrimidine metabolism - Komagataella phaffii
KEGG pathway ppa00240
Organism: Komagataella phaffii (Eukaryotes > Fungi > Ascomycetes > Pichiomycetes)
Projected from a reference pathway through KEGG orthologs, so not all of it need apply to this organism.
Class: Metabolism > Nucleotide metabolism

[De novo pyrimidine biosynthesis, glutamine (+ PRPP) => UMP (module M00051, complete in this genome)]
Step 1: L-Glutamine => Carbamoyl phosphate. 2 ATP + L-Glutamine + HCO3- + H2O <=> 2 ADP + Orthophosphate + L-Glutamate + Carbamoyl phosphate (R00575, EC 6.3.5.5). Catalysed by carbamoyl-phosphate synthase large subunit: PAS_chr3_0799; carbamoyl-phosphate synthase small subunit: PAS_chr4_0138; carbamoyl-phosphate synthase / aspartate carbamoyltransferase: PAS_chr2-2_0142.
Step 2: Carbamoyl phosphate => N-Carbamoyl-L-aspartate. Carbamoyl phosphate + L-Aspartate <=> Orthophosphate + N-Carbamoyl-L-aspartate (R01397, EC 2.1.3.2). Catalysed by carbamoyl-phosphate synthase / aspartate carbamoyltransferase: PAS_chr2-2_0142.
Step 3: N-Carbamoyl-L-aspartate <=> (S)-Dihydroorotate. (S)-Dihydroorotate + H2O <=> N-Carbamoyl-L-aspartate (R01993, EC 3.5.2.3). Catalysed by dihydroorotase: PAS_chr2-1_0593.
Step 4: (S)-Dihydroorotate <=> Orotate. (S)-Dihydroorotate + Quinone <=> Orotate + Hydroquinone (R01868, EC 1.3.5.2). Catalysed by dihydroorotate dehydrogenase: PAS_chr2-2_0021.
Step 5: Orotate + 5-Phospho-alpha-D-ribose 1-diphosphate <=> Orotidine 5'-phosphate. Orotidine 5'-phosphate + Diphosphate <=> Orotate + 5-Phospho-alpha-D-ribose 1-diphosphate (R01870, EC 2.4.2.10). Catalysed by orotate phosphoribosyltransferase: PAS_chr3_1197.
Step 6: Orotidine 5'-phosphate => UMP. Orotidine 5'-phosphate <=> UMP + CO2 (R00965, EC 4.1.1.23). Catalysed by orotidine-5'-phosphate decarboxylase: PAS_chr3_0381.

[Pyrimidine deoxyribonucleotide biosynthesis, UDP => dTTP (module M00938, complete in this genome)]
Step 1: UDP => dUDP. dUDP + Thioredoxin disulfide + H2O <=> Thioredoxin + UDP (R02018, EC 1.17.4.1). Catalysed by ribonucleoside-diphosphate reductase subunit M1: PAS_chr1-1_0282, PAS_chr2-1_0209; ribonucleoside-diphosphate reductase subunit M2: PAS_chr4_0197.
Step 2: dUDP <=> dUTP. ATP + dUDP <=> ADP + dUTP (R02331, EC 2.7.4.6). Catalysed by nucleoside-diphosphate kinase: PAS_chr2-2_0059.
Step 3: dUTP => dUMP. dUTP + H2O <=> dUMP + Diphosphate (R02100, EC 3.6.1.23). Catalysed by dUTP diphosphatase: PAS_chr2-1_0478.
Step 4: dUMP => dTMP. dUMP + 5,10-Methylenetetrahydrofolate <=> Dihydrofolate + dTMP (R02101, EC 2.1.1.45). Catalysed by thymidylate synthase: PAS_chr3_0996.
Step 5: dTMP => dTDP. ATP + dTMP <=> ADP + dTDP (R02094, EC 2.7.4.9). Catalysed by dTMP kinase: PAS_chr3_0262.
Step 6: dTDP <=> dTTP. ATP + dTDP <=> ADP + dTTP (R02093, EC 2.7.4.6). Catalysed by nucleoside-diphosphate kinase: PAS_chr2-2_0059.

[Pyrimidine ribonucleotide biosynthesis, UMP => UDP/UTP,CDP/CTP (module M00052, complete in this genome)]
Step 1: UMP <=> UDP. ATP + UMP <=> ADP + UDP (R00158, EC 2.7.4.14). Catalysed by UMP-CMP kinase: PAS_chr2-1_0543.
Step 2: UDP <=> UTP. ATP + UDP <=> ADP + UTP (R00156, EC 2.7.4.6). Catalysed by nucleoside-diphosphate kinase: PAS_chr2-2_0059.
Step 3: UTP => CTP. ATP + UTP + Ammonia <=> ADP + Orthophosphate + CTP (R00571, EC 6.3.4.2). Catalysed by CTP synthase: PAS_chr4_0994. Alternatively: ATP + UTP + L-Glutamine + H2O <=> ADP + Orthophosphate + CTP + L-Glutamate (R00573, EC 6.3.4.2). Catalysed by CTP synthase: PAS_chr4_0994.
Step 4: CTP <=> CDP. ATP + CDP <=> ADP + CTP (R00570, EC 2.7.4.6). Catalysed by nucleoside-diphosphate kinase: PAS_chr2-2_0059.

[Deoxyribonucleotide biosynthesis, ADP/GDP/CDP/UDP => dATP/dGTP/dCTP/dUTP (module M00053, complete in this genome)]
Step 1: ADP => dADP. dADP + Thioredoxin disulfide + H2O <=> Thioredoxin + ADP (R02017, EC 1.17.4.1). Catalysed by ribonucleoside-diphosphate reductase subunit M1: PAS_chr1-1_0282, PAS_chr2-1_0209; ribonucleoside-diphosphate reductase subunit M2: PAS_chr4_0197.
Step 2: dADP => dATP. ATP + dADP <=> ADP + dATP (R01137, EC 2.7.4.6). Catalysed by nucleoside-diphosphate kinase: PAS_chr2-2_0059.
Step 3: New starting compound: GDP => dGDP. dGDP + Thioredoxin disulfide + H2O <=> GDP + Thioredoxin (R02019, EC 1.17.4.1). Catalysed by ribonucleoside-diphosphate reductase subunit M1: PAS_chr1-1_0282, PAS_chr2-1_0209; ribonucleoside-diphosphate reductase subunit M2: PAS_chr4_0197.
Step 4: dGDP => dGTP. ATP + dGDP <=> ADP + dGTP (R01857, EC 2.7.4.6). Catalysed by nucleoside-diphosphate kinase: PAS_chr2-2_0059.
Step 5: New starting compound: CDP => dCDP. dCDP + Thioredoxin disulfide + H2O <=> Thioredoxin + CDP (R02024, EC 1.17.4.1). Catalysed by ribonucleoside-diphosphate reductase subunit M1: PAS_chr1-1_0282, PAS_chr2-1_0209; ribonucleoside-diphosphate reductase subunit M2: PAS_chr4_0197.
Step 6: dCDP <=> dCTP. ATP + dCDP <=> ADP + dCTP (R02326, EC 2.7.4.6). Catalysed by nucleoside-diphosphate kinase: PAS_chr2-2_0059.
Step 7: New starting compound: UDP => dUDP. Reaction R02018 (PAS_chr1-1_0282, PAS_chr2-1_0209, PAS_chr4_0197), as in step 1 of module M00938.
Step 8: dUDP <=> dUTP. Reaction R02331 (PAS_chr2-2_0059), as in step 2 of module M00938.

[Further reactions]
* 3-Oxopropanoate => 3-Hydroxypropanoate. 3-Hydroxypropanoate + NADP+ <=> 3-Oxopropanoate + NADPH + H+ (R09289, EC 1.1.1.-). Catalysed by 3-hydroxy acid dehydrogenase / malonic semialdehyde reductase: PAS_chr3_0349.
* Uracil => UMP. UMP + Diphosphate <=> Uracil + 5-Phospho-alpha-D-ribose 1-diphosphate (R00966, EC 2.4.2.9). Catalysed by uracil phosphoribosyltransferase: PAS_chr1-1_0262.
* UMP => Uridine. UMP + H2O <=> Uridine + Orthophosphate (R00963, EC 3.1.3.5). Catalysed by 5'/3'-nucleotidase: PAS_chr2-1_0685.
* Uridine => UMP. ATP + Uridine <=> ADP + UMP (R00964, EC 2.7.1.48). Catalysed by uridine kinase: PAS_chr1-4_0460, PAS_chr2-1_0770.
* Uracil <=> Pseudouridine 5'-phosphate. Uracil + D-Ribose 5-phosphate <=> Pseudouridine 5'-phosphate + H2O (R01055, EC 4.2.1.70). Catalysed by pseudouridylate synthase / pseudouridine kinase: PAS_chr3_0134.
* Uridine => UMP. UTP + Uridine <=> UDP + UMP (R00967). Catalysed by uridine kinase: PAS_chr1-4_0460, PAS_chr2-1_0770.
* Uridine => UMP. GTP + Uridine <=> GDP + UMP (R00968, EC 2.7.1.48). Catalysed by uridine kinase: PAS_chr1-4_0460, PAS_chr2-1_0770.
* Uridine => UMP. ITP + Uridine <=> IDP + UMP (R00970). Catalysed by uridine kinase: PAS_chr1-4_0460, PAS_chr2-1_0770.
* Uridine => UMP. dGTP + Uridine <=> dGDP + UMP (R01880). Catalysed by uridine kinase: PAS_chr1-4_0460, PAS_chr2-1_0770.
* Uridine => UMP. dTTP + Uridine <=> dTDP + UMP (R02097). Catalysed by uridine kinase: PAS_chr1-4_0460, PAS_chr2-1_0770.
* Uridine => UMP. dCTP + Uridine <=> dCDP + UMP (R02327). Catalysed by uridine kinase: PAS_chr1-4_0460, PAS_chr2-1_0770.
* Uridine => UMP. dUTP + Uridine <=> dUDP + UMP (R02332). Catalysed by uridine kinase: PAS_chr1-4_0460, PAS_chr2-1_0770.
* UDP => UMP. UDP + H2O <=> UMP + Orthophosphate (R00155, EC 3.6.1.5). Catalysed by Golgi apyrase: PAS_chr1-1_0063, PAS_chr2-2_0017.
* dUMP => dUDP. ATP + dUMP <=> ADP + dUDP (R02098, EC 2.7.4.9). Catalysed by dTMP kinase: PAS_chr3_0262.
* dUMP => Deoxyuridine. dUMP + H2O <=> Deoxyuridine + Orthophosphate (R02102, EC 3.1.3.5). Catalysed by 5'/3'-nucleotidase: PAS_chr2-1_0685.
* dTMP => Thymidine. dTMP + H2O <=> Thymidine + Orthophosphate (R01569, EC 3.1.3.5). Catalysed by 5'/3'-nucleotidase: PAS_chr2-1_0685.
* dTDP => dTMP. dTDP + H2O <=> dTMP + Orthophosphate (R02092, EC 3.6.1.5). Catalysed by Golgi apyrase: PAS_chr1-1_0063, PAS_chr2-2_0017.
* dTTP => dTDP. dTTP + H2O <=> dTDP + Orthophosphate (R02095, EC 3.6.1.5). Catalysed by Golgi apyrase: PAS_chr1-1_0063, PAS_chr2-2_0017.
* dTTP => dTMP. dTTP + H2O <=> dTMP + Diphosphate (R11323, EC 3.6.1.-). Catalysed by nucleoside triphosphate pyrophosphatase: PAS_chr4_0378.
* UTP => UDP. UTP + H2O <=> UDP + Orthophosphate (R00159, EC 3.6.1.5). Catalysed by Golgi apyrase: PAS_chr1-1_0063, PAS_chr2-2_0017.
* UTP => UMP. UTP + H2O <=> UMP + Diphosphate (R00662, EC 3.6.1.-). Catalysed by nucleoside triphosphate pyrophosphatase: PAS_chr4_0378.
* CTP => CMP. CTP + H2O <=> CMP + Diphosphate (R00515, EC 3.6.1.-). Catalysed by nucleoside triphosphate pyrophosphatase: PAS_chr4_0378.
* Cytosine => Uracil. Cytosine + H2O <=> Uracil + Ammonia (R00974, EC 3.5.4.1). Catalysed by cytosine/creatinine deaminase: PAS_chr2-1_0047.
* Cytidine => CMP. ATP + Cytidine <=> ADP + CMP (R00513, EC 2.7.1.48). Catalysed by uridine kinase: PAS_chr1-4_0460, PAS_chr2-1_0770.
* CMP => Cytidine. CMP + H2O <=> Cytidine + Orthophosphate (R00511, EC 3.1.3.5). Catalysed by 5'/3'-nucleotidase: PAS_chr2-1_0685.
* Cytidine => CMP. UTP + Cytidine <=> UDP + CMP (R00516). Catalysed by uridine kinase: PAS_chr1-4_0460, PAS_chr2-1_0770.
* CMP <=> CDP. ATP + CMP <=> ADP + CDP (R00512, EC 2.7.4.14). Catalysed by UMP-CMP kinase: PAS_chr2-1_0543.
* CDP => CMP. CDP + H2O <=> CMP + Orthophosphate (R00514, EC 3.6.1.5). Catalysed by Golgi apyrase: PAS_chr1-1_0063, PAS_chr2-2_0017.
* dCMP => dUMP. dCMP + H2O <=> dUMP + Ammonia (R01663, EC 3.5.4.12). Catalysed by dCMP deaminase: PAS_chr1-1_0163.
* dCMP => Deoxycytidine. dCMP + H2O <=> Deoxycytidine + Orthophosphate (R01664, EC 3.1.3.5). Catalysed by 5'/3'-nucleotidase: PAS_chr2-1_0685.
* dCMP <=> dCDP. ATP + dCMP <=> ADP + dCDP (R01665, EC 2.7.4.14). Catalysed by UMP-CMP kinase: PAS_chr2-1_0543.
* 2'-Deoxy-5-hydroxymethylcytidine-5'-diphosphate => 2'-Deoxy-5-hydroxymethylcytidine-5'-triphosphate. 2'-Deoxy-5-hydroxymethylcytidine-5'-diphosphate + ATP <=> 2'-Deoxy-5-hydroxymethylcytidine-5'-triphosphate + ADP (R00139, EC 2.7.4.6). Catalysed by nucleoside-diphosphate kinase: PAS_chr2-2_0059.
* Deoxycytidine => Deoxyuridine. Deoxycytidine + H2O <=> Deoxyuridine + Ammonia (R02485, EC 3.5.4.5). Catalysed by cytidine deaminase: PAS_chr3_0726.
* Cytidine => CMP. GTP + Cytidine <=> GDP + CMP (R00517, EC 2.7.1.48). Catalysed by uridine kinase: PAS_chr1-4_0460, PAS_chr2-1_0770.
* Cytidine => CMP. dATP + Cytidine <=> dADP + CMP (R01548). Catalysed by uridine kinase: PAS_chr1-4_0460, PAS_chr2-1_0770.
* Cytidine => Uridine. Cytidine + H2O <=> Uridine + Ammonia (R01878, EC 3.5.4.5). Catalysed by cytidine deaminase: PAS_chr3_0726.
* Cytidine => CMP. dGTP + Cytidine <=> dGDP + CMP (R02091). Catalysed by uridine kinase: PAS_chr1-4_0460, PAS_chr2-1_0770.
* Cytidine => CMP. dCTP + Cytidine <=> dCDP + CMP (R02371). Catalysed by uridine kinase: PAS_chr1-4_0460, PAS_chr2-1_0770.
* Cytidine => CMP. dUTP + Cytidine <=> dUDP + CMP (R02372). Catalysed by uridine kinase: PAS_chr1-4_0460, PAS_chr2-1_0770.
* CTP => CDP. CTP + H2O <=> CDP + Orthophosphate (R00569, EC 3.6.1.5). Catalysed by Golgi apyrase: PAS_chr1-1_0063, PAS_chr2-2_0017.
* 5-Methylcytosine => Thymine. 5-Methylcytosine + H2O <=> Thymine + Ammonia (R01411, EC 3.5.4.1). Catalysed by cytosine/creatinine deaminase: PAS_chr2-1_0047.
* Pseudouridine => Pseudouridine 5'-phosphate. ATP + Pseudouridine <=> ADP + Pseudouridine 5'-phosphate (R03315, EC 2.7.1.83). Catalysed by pseudouridylate synthase / pseudouridine kinase: PAS_chr3_0134.
* 3'-UMP => Uridine. 3'-UMP + H2O <=> Uridine + Orthophosphate (R01877, EC 3.1.3.6). Catalysed by 5'/3'-nucleotidase: PAS_chr2-1_0685.
* 3'-CMP => Cytidine. 3'-CMP + H2O <=> Cytidine + Orthophosphate (R02370, EC 3.1.3.6). Catalysed by 5'/3'-nucleotidase: PAS_chr2-1_0685.

[Compounds on the reference map, across all species]
UDP; DNA; RNA; CMP; CTP; L-Glutamine; UTP; Urea; beta-Alanine; UMP; Uracil; CDP; 5-Phospho-alpha-D-ribose 1-diphosphate; Carbamoyl phosphate; Thymine; Thymidine; 3-Oxopropanoate; dCMP; Orotate; Uridine; (S)-Dihydroorotate; dTDP; dTMP; dUMP; Cytosine; Malonate; 5,6-Dihydrouracil; N-Carbamoyl-L-aspartate; dCTP; dTTP; dUTP; Cytidine; Deoxyuridine; 2-Deoxy-D-ribose 1-phosphate; dCDP; Barbiturate; Deoxycytidine; 3',5'-Cyclic CMP; 3-Hydroxypropanoate; Orotidine 5'-phosphate; Pseudouridine 5'-phosphate; (R)-3-Amino-2-methylpropanoate; dUDP; 3'-UMP; Carbamate; Pseudouridine; Methylmalonate; 2',3'-Cyclic CMP; 2',3'-Cyclic UMP; 5-Methylcytosine; 3-Ureidopropionate; 5-Hydroxymethyldeoxycytidylate; 5-Methylbarbiturate; 3'-CMP; P1,P4-Bis(5'-uridyl) tetraphosphate; 2'-Deoxy-5-hydroxymethylcytidine-5'-diphosphate; 2'-Deoxy-5-hydroxymethylcytidine-5'-triphosphate; 3-Oxo-3-ureidopropanoate; (Z)-3-Ureidoacrylate peracid; (Z)-3-Peroxyaminoacrylate; Aminoacrylate; Ureidoacrylate; 3-Oxo-3-ureidoisobutyrate; (R)-5,6-Dihydrothymine; (R)-3-Ureidoisobutyrate; 3',5'-Cyclic UMP

[Modules complete in this genome]
* De novo pyrimidine biosynthesis, glutamine (+ PRPP) => UMP (M00051)
* Pyrimidine ribonucleotide biosynthesis, UMP => UDP/UTP,CDP/CTP (M00052)
* Deoxyribonucleotide biosynthesis, ADP/GDP/CDP/UDP => dATP/dGTP/dCTP/dUTP (M00053)
* Pyrimidine deoxyribonucleotide biosynthesis, UDP => dTTP (M00938)

[Related pathways]
* Pentose phosphate pathway; Arginine biosynthesis; Alanine, aspartate and glutamate metabolism; Valine, leucine and isoleucine degradation; beta-Alanine metabolism
